Pathway: Protein export - Thermoplasma volcanium
KEGG pathway tvo03060
Organism: Thermoplasma volcanium (Prokaryotes > Archaea > Thermoplasmatota > Thermoplasma)
Derived from the reference map by orthology, which does not show that the pathway is active here.
Class: Genetic Information Processing > Folding, sorting and degradation

Genes:
* TVG0345339: preprotein translocase Sec61 [K03076]
* TVG1046103: signal recognition particle protein srp54 [K03106; EC 3.6.5.4]
* 7S_RNA: 7S RNA [K01983]
* TVG0523258: signal recognition particle protein dpa [K03110]
* TVG1518472: protein transport protein sec61 gamma subunit [K07342]
* TVG0025913: hypothetical protein [K01551; EC 7.3.2.7, 7.3.-.-]
* TVG1112685: anion transporting ATPase [K01551; EC 7.3.2.7, 7.3.-.-]
* TVG0364778: hypothetical protein [K03116]
* TVG0363970: hypothetical protein [K03118]
* TVG0230905: signal sequence peptidase [K13280; EC 3.4.21.89]
